Target: Sgip1
Organism: Mus musculus (translated from human by orthology)
Evidence: text mining, prediction, high-throughput screens or automatic expansion of pathway diagrams; not curated as such by hand
Identifier: Q8VD37
Protein name: SH3-containing GRB2-like protein 3-interacting protein 1

Text-mined or predicted regulation:
Tp53 (Cellular tumor antigen p53) induces transcription of Sgip1 [ExTRI, PAZAR, DoRothEA confidence D; PMID 10516715, 21394211]
Cebpg (CCAAT/enhancer-binding protein gamma) induces transcription of Sgip1 [ExTRI; PMID 2725492]
Hr induces transcription of Sgip1 [ExTRI; PMID 16777165]
Nr1i3 (Nuclear receptor subfamily 1 group I member 3) induces transcription of Sgip1 [ExTRI; PMID 10516715]
Tal1 (T-cell acute lymphocytic leukemia protein 1 homolog) regulates transcription of Sgip1 [ARACNe-GTEx, PAZAR, DoRothEA confidence D; PMID 21795385]
Tp63 (Tumor protein 63) induces transcription of Sgip1 [ExTRI; PMID 3025015]
Transcription factors without a cited paper, each regulates transcription of Sgip1: Brf2, E2f7, Fosl1, Fosl2, Foxo1, Jun, Lhx2, Nfic, Otx2, Runx2, Sox2, Zfp273, Zfp457, Zfp58, Zfp595, Zfp708, Zfp738, Zfp85, Znf728 [ReMap, DoRothEA confidence D]; Cebpb [ENCODE-distal, ReMap, DoRothEA confidence D]; Ctcf, E2f1, Egr1, Esr1, Foxa1, Gata2, Hnf4a, Mitf, Stat1, Znf263 [PAZAR, DoRothEA confidence D]; Elk4, Rfx5 [ENCODE-distal]; Foxp1 [ARACNe-GTEx, PAZAR, DoRothEA confidence D]; Hoxb13 [HOCOMOCO, ReMap, DoRothEA confidence C]